Pathway: Glycerophospholipid metabolism - Gynuella sunshinyii
KEGG pathway gsn00564
Organism: Gynuella sunshinyii (Prokaryotes > Bacteria > other Gammaproteobacteria > Gynuella)
Projected from a reference pathway through KEGG orthologs, so not all of it need apply to this organism.
Class: Metabolism > Lipid metabolism

## Phosphatidylethanolamine (PE) biosynthesis, PA => PS => PE (module M00093, complete in this genome)
1) Phosphatidate => CDP-diacylglycerol. CTP + Phosphatidate <=> Diphosphate + CDP-diacylglycerol (R01799, EC 2.7.7.41). Catalysed by phosphatidate cytidylyltransferase: YC6258_02640.
2) CDP-diacylglycerol => Phosphatidylserine. CDP-diacylglycerol + L-Serine <=> CMP + Phosphatidylserine (R01800, EC 2.7.8.8). Catalysed by CDP-diacylglycerol---serine O-phosphatidyltransferase: YC6258_05151, YC6258_05364.
3) Phosphatidylserine => Phosphatidylethanolamine. Phosphatidylserine <=> Phosphatidylethanolamine + CO2 (R02055, EC 4.1.1.65). Catalysed by phosphatidylserine decarboxylase: YC6258_02350, YC6258_05153.

## Further reactions
* 1,2-Diacyl-sn-glycerol => Phosphatidate. ATP + 1,2-Diacyl-sn-glycerol <=> ADP + Phosphatidate (R02240, EC 2.7.1.107). Catalysed by diacylglycerol kinase (ATP): YC6258_04711.
* Phosphatidylcholine => Choline phosphate + 1,2-Diacyl-sn-glycerol. Phosphatidylcholine + H2O <=> 1,2-Diacyl-sn-glycerol + Choline phosphate (R01312, EC 3.1.4.3). Catalysed by phospholipase C: YC6258_04969.
* sn-Glycero-3-phosphocholine => sn-Glycerol 3-phosphate + Choline. sn-Glycero-3-phosphocholine + H2O <=> Choline + sn-Glycerol 3-phosphate (R01030, EC 3.1.4.46). Catalysed by glycerophosphoryl diester phosphodiesterase: YC6258_00627, YC6258_01450, YC6258_04670.
* sn-Glycerol 3-phosphate <=> Glycerone phosphate. sn-Glycerol 3-phosphate + NAD+ <=> Glycerone phosphate + NADH + H+ (R00842, EC 1.1.1.94). Catalysed by glycerol-3-phosphate dehydrogenase (NAD(P)+): YC6258_03137.
* 1-Acyl-sn-glycerol 3-phosphate => Phosphatidate. Phosphatidate + CoA <=> 1-Acyl-sn-glycerol 3-phosphate + Acyl-CoA (R02241, EC 2.3.1.51). Catalysed by 1-acyl-sn-glycerol-3-phosphate acyltransferase: YC6258_00614.
* sn-Glycerol 3-phosphate <=> Glycerone phosphate. sn-Glycerol 3-phosphate + NADP+ <=> Glycerone phosphate + NADPH + H+ (R00844, EC 1.1.1.94). Catalysed by glycerol-3-phosphate dehydrogenase (NAD(P)+): YC6258_03137.
* sn-Glycerol 3-phosphate <=> Glycerone phosphate. sn-Glycerol 3-phosphate + FAD <=> Glycerone phosphate + FADH2 (R00848, EC 1.1.5.3). Catalysed by glycerol-3-phosphate dehydrogenase: YC6258_03023.
* Phosphatidylethanolamine => Ethanolamine phosphate + 1,2-Diacyl-sn-glycerol. Phosphatidylethanolamine + H2O <=> 1,2-Diacyl-sn-glycerol + Ethanolamine phosphate (R02052, EC 3.1.4.3). Catalysed by phospholipase C: YC6258_04969.
* Ethanolamine <=> Acetaldehyde. Ethanolamine <=> Acetaldehyde + Ammonia (R00749, EC 4.3.1.7). Catalysed by ethanolamine ammonia-lyase large subunit: YC6258_05241; ethanolamine ammonia-lyase small subunit: YC6258_05240.
* sn-Glycero-3-phosphoethanolamine => Ethanolamine + sn-Glycerol 3-phosphate. sn-Glycero-3-phosphoethanolamine + H2O <=> Ethanolamine + sn-Glycerol 3-phosphate (R01470, EC 3.1.4.46). Catalysed by glycerophosphoryl diester phosphodiesterase: YC6258_00627, YC6258_01450, YC6258_04670.
* CDP-diacylglycerol => Phosphatidylglycerophosphate. CDP-diacylglycerol + sn-Glycerol 3-phosphate <=> CMP + Phosphatidylglycerophosphate (R01801, EC 2.7.8.5). Catalysed by CDP-diacylglycerol---glycerol-3-phosphate 3-phosphatidyltransferase: YC6258_03785.
* Phosphatidylglycerophosphate => Phosphatidylglycerol. Phosphatidylglycerophosphate + H2O <=> Phosphatidylglycerol + Orthophosphate (R02029, EC 3.1.3.27). Catalysed by phosphatidylglycerophosphatase A: YC6258_04770.
* Phosphatidylglycerol => 1,2-Diacyl-sn-glycerol + 1,2-Diacyl-sn-glycerol. Phosphatidylglycerol + H2O <=> 1,2-Diacyl-sn-glycerol + sn-Glycerol 3-phosphate (R02027, EC 3.1.4.3). Catalysed by phospholipase C: YC6258_04969.
* Phosphatidylglycerol => Cardiolipin. 2 Phosphatidylglycerol <=> Cardiolipin + Glycerol (R07390, EC 2.7.8.-). Catalysed by cardiolipin synthase A/B: YC6258_03304.

## Other genes on the map
* YC6258_03182: lysophospholipase [K01048; EC 3.1.1.5]

## Modules complete in this genome
* Phosphatidylethanolamine (PE) biosynthesis, PA => PS => PE (M00093)
